Organism: Pseudidiomarina salinarum. Proteins placed by automatic annotation (unreviewed entries).

Sub-pathway: GDP-alpha-D-mannose from alpha-D-mannose 1-phosphate (GTP route)
Step 1 of 1: mannose-1-phosphate guanylyltransferase (EC 2.7.7.13). Genes: cpsB (IDSA_01165, A0A094JFR0)
  alpha-D-mannose 1-phosphate + GTP + H(+) = GDP-alpha-D-mannose + diphosphate [RHEA:15229]

Pathway: GDP-alpha-D-mannose biosynthesis (nucleotide-sugar biosynthesis) in Pseudidiomarina salinarum.
